Organism: Cucumis sativus
Source: MapMan bin assignment (MapMan store resource 536)

Subgroup 1 (17):
csav3_2g001050 csav3_4g006770 csav3_1g000090 csav3_1g036890 csav3_6g036480 csav3_5g015710 csav3_6g013960 csav3_5g020230 csav3_6g052060 csav3_6g021720 csav3_3g045690 csav3_1g023020 csav3_6g039630 csav3_5g001910 csav3_2g009030 csav3_7g025380 csav3_6g050480

Subgroup 2 (9):
csav3_3g004840, csav3_2g028010, csav3_2g029240, csav3_2g028000, csav3_3g018660, csav3_2g014280, csav3_2g028280, csav3_7g008670, csav3_2g016860

Subgroup 3 (8):
csav3_3g037570, csav3_1g028810, csav3_5g001410, csav3_5g034010, csav3_6g008410, csav3_4g005920, csav3_5g023010, csav3_1g042340

Subgroup 4 (3):
csav3_1g004780, csav3_3g033070, csav3_6g049860

Subgroup 5 (1):
csav3_7g025720

MapMan bin: RNA biosynthesis > transcriptional regulation > B3  transcription factor superfamily
Identifier: 15.5.5
Parent bin: RNA biosynthesis > transcriptional regulation
Child terms with annotated genes: RNA biosynthesis > transcriptional regulation > B3  transcription factor superfamily > transcription factor (ARF) (17); RNA biosynthesis > transcriptional regulation > B3  transcription factor superfamily > transcription factor (REM) (9); RNA biosynthesis > transcriptional regulation > B3  transcription factor superfamily > transcription factor (RAV/NGATHA) (8); RNA biosynthesis > transcriptional regulation > B3  transcription factor superfamily > transcription factor (LAV-VAL) (3); RNA biosynthesis > transcriptional regulation > B3  transcription factor superfamily > transcription factor (LAV-ABI3) (1)
